Organism: Neorickettsia findlayensis. Proteins placed by automatic annotation (unreviewed entries).

Member: glycine hydroxymethyltransferase (EC 2.1.2.1); D-alanine 2-hydroxymethyltransferase (EC 2.1.2.7). Genes: glyA (GP480_00835, A0A6P1GB83)
  (6R)-5,10-methylene-5,6,7,8-tetrahydrofolate + glycine + H2O = (6S)-5,6,7,8-tetrahydrofolate + L-serine [RHEA:15481]
  (6R)-5,10-methylene-5,6,7,8-tetrahydrofolate + D-alanine + H2O = 2-methylserine + (6S)-5,6,7,8-tetrahydrofolate [RHEA:10064]
Member: methylenetetrahydrofolate dehydrogenase (NADP(+)) (EC 1.5.1.5); methenyltetrahydrofolate cyclohydrolase (EC 3.5.4.9). Genes: folD (GP480_03330, A0A6P1GAC9)
  (6R)-5,10-methylene-5,6,7,8-tetrahydrofolate + NADP(+) = (6R)-5,10-methenyltetrahydrofolate + NADPH [RHEA:22812]
  (6R)-5,10-methenyltetrahydrofolate + H2O = (6R)-10-formyltetrahydrofolate + H(+) [RHEA:23700]

Pathway: tetrahydrofolate interconversion (one-carbon metabolism) in Neorickettsia findlayensis.
